Organism: Bifidobacterium tissieri. Proteins placed by automatic annotation (unreviewed entries).

Sub-pathway: L-serine from 3-phospho-D-glycerate
Step 1 of 3: phosphoglycerate dehydrogenase (EC 1.1.1.95); 2-oxoglutarate reductase (EC 1.1.1.399). Genes: BTIS_1046 (A0A261FFL1)
  (2R)-3-phosphoglycerate + NAD(+) = 3-phosphooxypyruvate + NADH + H(+) [RHEA:12641]
  (R)-2-hydroxyglutarate + NAD(+) = 2-oxoglutarate + NADH + H(+) [RHEA:49612]
Step 2 of 3: phosphoserine transaminase (EC 2.6.1.52). Genes: serC (BTIS_2168, A0A261F944)
  O-phospho-L-serine + 2-oxoglutarate = 3-phosphooxypyruvate + L-glutamate [RHEA:14329]
  4-(phosphooxy)-L-threonine + 2-oxoglutarate = (R)-3-hydroxy-2-oxo-4-phosphooxybutanoate + L-glutamate [RHEA:16573]
Step 3 of 3: phosphoserine phosphatase (EC 3.1.3.3). Genes: BTIS_0738 (A0A261FGV6)
  O-phospho-D-serine + H2O = D-serine + phosphate [RHEA:24873]
  O-phospho-L-serine + H2O = L-serine + phosphate [RHEA:21208]

Pathway: L-serine biosynthesis (amino-acid biosynthesis) in Bifidobacterium tissieri.
